Receptor: Fgfr4
Organism: Rattus norvegicus
Protein name: Fibroblast growth factor receptor 4

Ligands in cell-cell communication lists:
- Fam3b: listed by ConnectomeDB2025; inferred from the human pair; PMID 33975953
- Fgf1 (Fibroblast growth factor 1): listed by ConnectomeDB2025; inferred from the human pair; PMID 10336501, 10736564, 16597617, 22442730, 8663044
- Fgf16 (Fibroblast growth factor 16): listed by ConnectomeDB2025; inferred from the human pair; PMID 16597617
- Fgf17 (Fibroblast growth factor 17): listed by ConnectomeDB2025; inferred from the human pair; PMID 16597617
- Fgf18 (Fibroblast growth factor 18): listed by ConnectomeDB2025; inferred from the human pair; PMID 16597617
- Fgf19: listed by ConnectomeDB2025; inferred from the human pair; PMID 10525310, 14730967, 16597617
- Fgf2 (Fibroblast growth factor 2): listed by ConnectomeDB2025; inferred from the human pair; PMID 10950949, 8530375
- Fgf20 (Fibroblast growth factor 20): listed by ConnectomeDB2025; inferred from the human pair; PMID 16597617
- Fgf21: listed by ConnectomeDB2025; inferred from the human pair; PMID 16597617
- Fgf23 (Fibroblast growth factor 23): listed by ConnectomeDB2025; inferred from the human pair; PMID 16081635, 16597617
- Fgf4: listed by ConnectomeDB2025; inferred from the human pair; PMID 8663044
- Fgf5 (Fibroblast growth factor 5): listed by ConnectomeDB2025; inferred from the human pair; PMID 8663044
- Fgf6: listed by ConnectomeDB2025; inferred from the human pair; PMID 1385111, 8663044
- Fgf8: listed by ConnectomeDB2025; inferred from the human pair; PMID 10736564, 16597617, 8663044
- Fgf9 (Fibroblast growth factor 9): listed by ConnectomeDB2025; inferred from the human pair; PMID 8663044